Organism: Physcomitrium patens
Source: MapMan bin assignment (MapMan store resource 542)

Genes assigned to this bin (2):
- pp3c10_3010v3.1
- pp3c14_6900v3.1

MapMan bin: Protein modification > phosphorylation > TKL protein kinase superfamily > protein kinase (C-Lectin)
Identifier: 18.4.1.27
Parent bin: Protein modification > phosphorylation > TKL protein kinase superfamily
